Riboflavin/FAD biosynthesis in Eubacterium siraeum DSM 15702

Genome GCA_025150425.1 (Clostridia); 2 of 12 orthologous groups present.

- RibF1, FAD synthase (COG0196; EC 2.7.7.2): NQ549_01475 (UWP25532.1, 296 aa)
- RibL, FAD synthase (COG0615; EC 2.7.7.2): NQ549_09460 (UWP24745.1, 130 aa)
Not found in this genome: ribA (COG0807), gch3 (COG2429), ArfB (COG1402), RibD1 (COG0117), RibD2 (COG1985), RibB (COG0108), RibE (COG0054), RibC (COG0307), RibCA (COG1731), RifK (COG1339)
